Organism: Mesorhizobium muleiense. Proteins placed by automatic annotation (unreviewed entries).

Member: ureidoglycolate lyase (EC 4.3.2.3). Genes: allA (SAMN05428953_104120, A0A1G8QPX1)
  (S)-ureidoglycolate = urea + glyoxylate [RHEA:11304]

Pathway: (S)-allantoin degradation (nitrogen metabolism) in Mesorhizobium muleiense.
